Haecon_GEMv07 (haecon-GEM): Acylglycerides metabolism
Organism: Haemonchus contortus
20 reactions and 17 genes.

reaction | equation | compartment | EC | gene rule | PMID
MAR00001 | chylomicron -> chylomicron remnant + 77243 TAG-chylomicron pool | extracellular | - | V3C99_016068 or V3C99_017256 | 3942763, 1279089, 5057882, 8728311, 16200213
1,2-diacyl-sn-glycerol acylhydrolase | 1,2-diacylglycerol-chylomicron pool + H2O -> 1-acylglycerol-chylomicron pool + fatty acid-chylomicron pool | extracellular | - | V3C99_000186 or V3C99_000993 or V3C99_012787 or V3C99_014168 or V3C99_017770 | 11040182, 1379598, 11812220, 15224187
1-acylglycerol acylhydrolase | 1-acylglycerol-chylomicron pool + H2O -> glycerol + fatty acid-chylomicron pool | cytosol | - | V3C99_016068 | 2318975, 15272052, 8526865, 889853, 9341166
sn-Glycerol-3-phosphate:(acceptor) 2-oxidoreductase | FAD + sn-glycerol-3-phosphate -> DHAP + FADH2 | mitochondria | - | V3C99_003658 | 11955283, 2115809, 2923620, 3338458, 340460, 8401296, 8549872, 8579375, 9171333, 9244403, 9559543, 7821823, 8687421, 8163052
1,2-diacyl-sn-glycerol acylhydrolase | 1,2-diacylglycerol-LD-PI pool + H2O -> 1-acylglycerol-LD-PI pool + H+ + fatty acid pool | cytosol | - | V3C99_000186 or V3C99_000993 or V3C99_012787 or V3C99_014168 or V3C99_017770 | 11812220, 15224187
1-acylglycerol acylhydrolase | 1-acylglycerol-LD-PI pool + H2O -> glycerol + H+ + fatty acid pool | cytosol | - | V3C99_016068 | 15272052, 8526865, 889853, 9341166
1,2-diacyl-sn-glycerol acylhydrolase | 1,2-diacylglycerol-LD-PC pool + H2O -> 1-acylglycerol-LD-PC pool + H+ + fatty acid pool | cytosol | - | V3C99_000186 or V3C99_000993 or V3C99_012787 or V3C99_014168 or V3C99_017770 | 11812220, 15224187
1-acylglycerol acylhydrolase | 1-acylglycerol-LD-PC pool + H2O -> glycerol + H+ + fatty acid pool | cytosol | - | V3C99_016068 | 15272052, 8526865, 889853, 9341166
1,2-diacyl-sn-glycerol acylhydrolase | 1,2-diacylglycerol-LD-PE pool + H2O -> 1-acylglycerol-LD-PE pool + H+ + fatty acid pool | cytosol | - | V3C99_000186 or V3C99_000993 or V3C99_012787 or V3C99_014168 or V3C99_017770 | 11812220, 15224187
1-acylglycerol acylhydrolase | 1-acylglycerol-LD-PE pool + H2O -> glycerol + H+ + fatty acid pool | cytosol | - | V3C99_016068 | 15272052, 8526865, 889853, 9341166
1,2-diacyl-sn-glycerol acylhydrolase | 1,2-diacylglycerol-LD-PS pool + H2O -> 1-acylglycerol-LD-PS pool + H+ + fatty acid pool | cytosol | - | V3C99_000186 or V3C99_000993 or V3C99_012787 or V3C99_014168 or V3C99_017770 | 11812220, 15224187
1-acylglycerol acylhydrolase | 1-acylglycerol-LD-PS pool + H2O -> glycerol + H+ + fatty acid pool | cytosol | - | V3C99_016068 | 15272052, 8526865, 889853, 9341166
1,2-diacyl-sn-glycerol acylhydrolase | 1,2-diacylglycerol-LD-SM pool + H2O -> 1-acylglycerol-LD-SM pool + H+ + fatty acid pool | cytosol | - | V3C99_000186 or V3C99_000993 or V3C99_012787 or V3C99_014168 or V3C99_017770 | 11812220, 15224187
1-acylglycerol acylhydrolase | 1-acylglycerol-LD-SM pool + H2O -> glycerol + H+ + fatty acid pool | cytosol | - | V3C99_016068 | 15272052, 8526865, 889853, 9341166
Acyl-CoA:glycerone-phosphate O-acyltransferase | DHAP + acyl-CoA pool -> acylglycerone-phosphate + CoA | cytosol | - | V3C99_012221 | -
ATP:1,2-diacylglycerol 3-phosphotransferase | 1,2-diacylglycerol-LD-TAG pool + ATP -> ADP + H+ + phosphatidate-LD-TAG pool | cytosol | - | V3C99_001484 or V3C99_007868 or V3C99_011050 or V3C99_017350 or V3C99_018886 | -
acyl-CoA:1,2-diacyl-sn-glycerol O-acyltransferase | 1,2-diacylglycerol-LD-TAG pool + acyl-CoA pool -> CoA + TAG-LD pool | cytosol | - | V3C99_004067 or V3C99_016263 or V3C99_017008 | 9789033
triacylglycerol acylhydrolase | H2O + TAG-LD pool -> 1,2-diacylglycerol-LD-TAG pool + H+ + fatty acid pool | cytosol | - | V3C99_000186 or V3C99_000993 or V3C99_012787 or V3C99_014168 or V3C99_017770 | 11812220, 15224187
1,2-diacyl-sn-glycerol acylhydrolase | 1,2-diacylglycerol-LD-TAG pool + H2O -> 1-acylglycerol-LD-TG1 pool + H+ + fatty acid pool | cytosol | - | V3C99_000186 or V3C99_000993 or V3C99_012787 or V3C99_014168 or V3C99_017770 | 11812220, 15224187
1-acylglycerol acylhydrolase | 1-acylglycerol-LD-TG1 pool + H2O -> glycerol + H+ + fatty acid pool | cytosol | - | V3C99_016068 | 15272052, 8526865, 889853, 9341166

Genes: V3C99_016068, V3C99_017256, V3C99_000186, V3C99_000993, V3C99_012787, V3C99_014168, V3C99_017770, V3C99_003658, V3C99_001484, V3C99_007868, V3C99_011050, V3C99_017350, V3C99_018886, V3C99_004067, V3C99_016263, V3C99_017008, V3C99_012221